Pyridoxal 5'-phosphate salvage in Kluyveromyces dobzhanskii CBS 2104

Class: Cofactor metabolism. Proteins placed by automatic annotation (unreviewed entries).

Sub-pathway: pyridoxal 5'-phosphate from pyridoxine 5'-phosphate
Step 1 of 1: pyridoxal 5'-phosphate synthase (EC 1.4.3.5). Genes: KLDO_g627 (A0A0A8L2H9)
  pyridoxine 5'-phosphate + O2 = pyridoxal 5'-phosphate + H2O2 [RHEA:15149]
  pyridoxamine 5'-phosphate + O2 + H2O = pyridoxal 5'-phosphate + H2O2 + NH4(+) [RHEA:15817]
